Organism: Streptomyces scopuliridis RB72. Proteins placed by automatic annotation (unreviewed entries).

Sub-pathway: carbamoyl phosphate from L-arginine
Step 1 of 2: arginine deiminase (EC 3.5.3.6). Genes: arcA (Y717_14335, A0A2T7SMT5)
  L-arginine + H2O = L-citrulline + NH4(+) [RHEA:19597]

Pathway: L-arginine degradation via ADI pathway (amino-acid degradation) in Streptomyces scopuliridis RB72.
